One subsystem of Haecon_GEMv0.0 (haecon-GEM), a genome-scale metabolic model of Haemonchus contortus: 88 reactions and 12 genes.

- 4,5-dihydro-4-hydroxy-5-S-glutathionyl-benzo[a]pyrene <-> benzo[a]pyrene-4,5-oxide + GSH + H+ in the cytosol. 4,5-dihydro-4-hydroxy-5-S-glutathionyl-benzo[a]pyrene glutathione-lyase (epoxide-forming) (EC 2.5.1.18), encoded by V3C99_001285.
- benzo[a]pyrene-7,8-diol + GSH + H+ -> 7,8-dihydro-7-hydroxy-8-S-glutathionyl-benzo[a]pyrene + H2O in the cytosol. 7,8-dihydro-7-hydroxy-8-S-glutathionyl-benzo[a]pyrene hydrolase (EC 2.5.1.18), encoded by V3C99_001285.
- (1R,2S)-naphthalene 1,2-oxide + GSH -> (1R)-hydroxy-(2R)-glutathionyl-1,2-dihydronaphthalene + H+ in the cytosol. (1R)-hydroxy-(2R)-glutathionyl-1,2-dihydronaphthalene glutathione-lyase (epoxide-forming) (EC 2.5.1.18), encoded by V3C99_001285.
- (1S,2R)-naphthalene 1,2-oxide + GSH -> (1S)-hydroxy-(2S)-glutathionyl-1,2-dihydronaphthalene + H+ in the cytosol. (1S)-hydroxy-(2S)-glutathionyl-1,2-dihydronaphthalene glutathione-lyase (epoxide-forming) (EC 2.5.1.18), encoded by V3C99_001285.
- aflatoxin B1-exo-8,9-epoxide + GSH + H+ -> aflatoxin B1-exo-8,9-epoxide-GSH in the cytosol. glutathione-S-transferase (EC 2.5.1.18), encoded by V3C99_001285.
- GSH + trichloroethene -> hydrochloride + S-(1,2-dichlorovinyl)glutathione in the cytosol. trichloroethene:glutathione S-(1,2-dichlorovinyl)transferase (EC 2.5.1.18), encoded by V3C99_001285.
- bromobenzene-3,4-oxide + GSH + H+ -> 3,4-dihydro-3-hydroxy-4-S-glutathionyl bromobenzene in the cytosol. 3,4-dihydro-3-hydroxy-4-S-glutathionyl bromobenzene glutathione-lyase (epoxide-forming) (EC 2.5.1.18), encoded by V3C99_001285.
- bromobenzene-2,3-oxide + GSH + H+ -> 2,3-dihydro-2-S-glutathionyl-3-hydroxy bromobenzene in the cytosol. 2,3-dihydro-2-S-glutathionyl-3-hydroxy bromobenzene glutathione-lyase (epoxide-forming) (EC 2.5.1.18), encoded by V3C99_001285.
- 1-nitronaphthalene-5,6-oxide + GSH + H+ -> 1-nitro-5-hydroxy-6-glutathionyl-5,6-dihydronaphthalene in the cytosol. 1-nitro-5-hydroxy-6-glutathionyl-5,6-dihydronaphthalene glutathione-lyase (epoxide-forming) (EC 2.5.1.18), encoded by V3C99_001285.
- 1-nitronaphthalene-5,6-oxide + GSH + H+ -> 1-nitro-5-glutathionyl-6-hydroxy-5,6-dihydronaphthalene in the cytosol. 1-nitro-5-glutathionyl-6-hydroxy-5,6-dihydronaphthalene glutathione-lyase (epoxide-forming) (EC 2.5.1.18), encoded by V3C99_001285.
- 1-nitronaphthalene-7,8-oxide + GSH + H+ -> 1-nitro-7-hydroxy-8-glutathionyl-7,8-dihydronaphthalene in the cytosol. 1-nitro-7-hydroxy-8-glutathionyl-7,8-dihydronaphthalene glutathione-lyase (epoxide-forming) (EC 2.5.1.18), encoded by V3C99_001285.
- 1-nitronaphthalene-7,8-oxide + GSH + H+ -> 1-nitro-7-glutathionyl-8-hydroxy-7,8-dihydronaphthalene in the cytosol. 1-nitro-7-glutathionyl-8-hydroxy-7,8-dihydronaphthalene glutathione-lyase (epoxide-forming) (EC 2.5.1.18), encoded by V3C99_001285.
- 2,2-dichloroacetaldehyde + GSH + H+ -> S-(2,2-dichloro-1-hydroxy)ethyl glutathione in the cytosol. S-(2,2-dichloro-1-hydroxy)ethyl-glutathione 2,2-dichloroacetaldehyde-lyase (glutathione-forming) (EC 2.5.1.18), encoded by V3C99_001285.
- 1,1-dichloroethylene epoxide + GSH -> 2-(S-glutathionyl)acetyl chloride + hydrochloride in the cytosol. 1,1-dichloroethylene-epoxide:glutathione S-(chloroepoxyethyl)transferase [2-(S-glutathionyl)acetyl-chloride-forming] (EC 2.5.1.18), encoded by V3C99_001285.
- 2-(S-glutathionyl)acetyl chloride + GSH -> 2-(S-glutathionyl)acetyl glutathione + hydrochloride in the cytosol. 2-(S-glutathionyl)acetyl-chloride:glutathione 2-(S-glutathionyl)acetyltransferase (EC 2.5.1.18), encoded by V3C99_001285.
- 2-(S-glutathionyl)acetyl glutathione + H2O -> 2-S-glutathionyl acetate + GSH in the cytosol. MAR07095, no gene assigned.
- chloroacetyl chloride + GSH -> hydrochloride + S-(2-chloroacetyl)glutathione in the cytosol. chloroacetyl-chloride:glutathione S-chloroacetyltransferase (EC 2.5.1.18), encoded by V3C99_001285.
- 2-bromoacetaldehyde + GSH -> 2 H+ + hydrobromic acid + S-(formylmethyl)glutathione in the cytosol. 2-bromoacetaldehyde:glutathione S-(formylmethyl)transferase (EC 2.5.1.18), encoded by V3C99_001285.
- 3 H+ + S-(formylmethyl)glutathione -> S-(2-hydroxyethyl)glutathione in the cytosol. MAR07106, no gene assigned.
- 1,2-dibromoethane + GSH -> glutathione episulfonium ion + 2 H+ + 2 hydrobromic acid in the cytosol. 1,2-dibromoethane:glutathione ethylenetransferase (episulfonium-forming), encoded by V3C99_001285.
- glutathione episulfonium ion + H2O -> S-(2-hydroxyethyl)glutathione in the cytosol. MAR07104, no gene assigned.
- 2-(S-glutathionyl)acetyl chloride + H2O -> 2-S-glutathionyl acetate + chloride + H+ in the cytosol. MAR07094, no gene assigned.
- H2O + hypochlorite <-> chloride + H+ + H2O2 in the cytosol. chloride:hydrogen-peroxide oxidoreductase (hypochlorite-forming) (EC 1.11.1.7), encoded by V3C99_007942 or V3C99_015853. PMID 10753880.
- benzo[a]pyrene-7,8-oxide + H2O <-> benzo[a]pyrene-7,8-diol in the cytosol. benzo[a]pyrene-7,8-oxide hydrolase (EC 3.3.2.9), encoded by V3C99_016268.
- benzo[a]pyrene-9,10-oxide -> 9-hydroxybenzo[a]pyrene in the cytosol. MAR06997, no gene assigned.
- (1R,2S)-naphthalene 1,2-oxide + H2O -> 1,2-dihydronaphthalene-1,2-diol in the cytosol. (1R,2S)-naphthalene 1,2-oxide hydrolase (EC 3.3.2.9), encoded by V3C99_016268.
- 1,2-dihydronaphthalene-1,2-diol + H+ + NADPH + O2 -> 1,2-dihydroxy-3,4-epoxy-1,2,3,4-tetrahydronaphthalene + H2O + NADP+ in the cytosol. 1,2-Dihydronaphthalene-1,2-diol, NADPH:oxygen oxidoreductase (RH-hydroxylating or -epoxidizing), no gene assigned.
- (1R,2S)-naphthalene 1,2-oxide -> 1-naphthol in the cytosol. MAR07008, no gene assigned.
- 1-naphthol + H+ + NADPH + O2 -> 1,4-dihydroxynaphthalene + H2O + NADP+ in the cytosol. MAR07009, no gene assigned.
- 1,4-dihydroxynaphthalene -> 1,4-naphthoquinone + 2 H+ in the cytosol. MAR07010, no gene assigned.
- (1R,2S)-naphthalene 1,2-oxide -> 2-naphthol in the cytosol. MAR07011, no gene assigned.
- 2-naphthol + H+ + NADPH + O2 -> H2O + NADP+ + naphthalene-1,2-diol in the cytosol. beta-Naphthol, NADPH:oxygen oxidoreductase (RH-hydroxylating or -epoxidizing), no gene assigned.
- naphthalene-1,2-diol -> 1,2-naphthoquinone + 2 H+ in the cytosol. MAR07006, no gene assigned.
- (1S,2R)-naphthalene 1,2-oxide + H2O -> 1,2-dihydronaphthalene-1,2-diol in the cytosol. (1S,2R)-naphthalene 1,2-oxide hydrolase (EC 3.3.2.9), encoded by V3C99_016268.
- (1S,2R)-naphthalene 1,2-oxide -> 1-naphthol in the cytosol. MAR07015, no gene assigned.
- (1S,2R)-naphthalene 1,2-oxide -> 2-naphthol in the cytosol. MAR07016, no gene assigned.
- aflatoxin B1-exo-8,9-epoxide + H2O -> aflatoxin B1 diol in the cytosol. epoxide hydrolase (EC 3.3.2.9), encoded by V3C99_016268.
- aflatoxin B1 diol -> aflatoxin B1 dialdehyde + H+ in the cytosol. MAR07024, no gene assigned.
- TAG epoxide -> dichloroacetyl chloride in the cytosol. MAR07031, no gene assigned.
- dichloroacetyl chloride + 2 NADPH + O2 -> chloride + dichloroacetate + H2O + 2 NADP+ in the cytosol. MAR07032, no gene assigned.
- chloral + H2O -> chloral hydrate in the cytosol. MAR07034, no gene assigned.
- chloral hydrate + NAD+ -> 2 H+ + NADH + trichloroacetate in the cytosol. Chloral:NAD(P)+ oxidoreductase (EC 1.2.1.5), encoded by V3C99_013685 or V3C99_016653.
- NADPH + trichloroacetate -> chloride + dichloroacetate + NADP+ in the cytosol. MAR07037, no gene assigned.
- chloral hydrate + H+ + NADH -> H2O + NAD+ + trichloroethanol in the cytosol. trichloroethanol:NAD+ oxidoreductase (EC 1.1.1.1), encoded by V3C99_015227 or V3C99_016776.
- bromobenzene-3,4-oxide + H2O -> bromobenzene-3,4-dihydrodiol in the cytosol. bromobenzene-3,4-oxide hydrolase (EC 3.3.2.9), encoded by V3C99_016268.
- bromobenzene-3,4-dihydrodiol -> 4-bromocatechol + 2 H+ in the cytosol. MAR07047, no gene assigned.
- 4-bromocatechol -> 4-bromo-3,5-cyclohexadiene-1,2-dione + 2 H+ in the cytosol. MAR07046, no gene assigned.
- bromobenzene-3,4-oxide -> 4-bromophenol in the cytosol. MAR07043, no gene assigned.
- 4-bromophenol-2,3-epoxide -> 4-bromocatechol in the cytosol. MAR07045, no gene assigned.
- 2-bromophenol <-> bromobenzene-2,3-oxide in the cytosol. MAR07049, no gene assigned.
- bromobenzene-2,3-oxide + H2O -> bromobenzene-2,3-dihydrodiol in the cytosol. bromobenzene-2,3-oxide hydrolase (EC 3.3.2.9), encoded by V3C99_016268.
- 1a,11b-dihydro-4,9-dimethylbenz[a]anthra[3,4-b]oxirene + H2O -> trans-3,4-dihydro-3,4-dihydroxy-7,12-dimethylbenz[a]anthracene in the cytosol. microsomal epoxide hydrolase (EC 3.3.2.9), encoded by V3C99_016268.
- 7,12-dimethylbenz[a]anthracene 5,6-oxide + H2O -> trans-5,6-dihydro-5,6-dihydroxy-7,12-dimethylbenz[a]anthracene in the cytosol. microsomal epoxide hydrolase (EC 3.3.2.9), encoded by V3C99_016268.
- 4-(n-nitrosomethylamino)-1-(3-pyridyl)-1-butanone + H+ + NADPH + O2 -> 4-(methylnitrosamino)-1-(1-oxido-3-pyridinyl)-1-butanone + H2O + NADP+ in the cytosol. MAR07062, no gene assigned.
- 4-(methylnitrosamino)-1-(3-pyridyl)-1-butanol + H+ + NADPH + O2 -> 4-(methylnitrosamino)-1-(3-pyridyl-N-oxide)-1-butanol + H2O + NADP+ in the cytosol. MAR07067, no gene assigned.
- 4-[(hydroxymethyl)nitrosoamino]-1-(3-pyridinyl)-1-butanone -> 4-(nitrosoamino)-1-(3-pyridinyl)-1-butanone + formaldehyde in the cytosol. MAR07068, no gene assigned.
- 4-(nitrosoamino)-1-(3-pyridinyl)-1-butanone -> 4-hydroxy-1-(3-pyridinyl)-1-butanone + nitrogen in the cytosol. MAR07069, no gene assigned.
- 4-hydroxy-1-(3-pyridinyl)-1-butanone + NADPH + O2 -> 3-succinoylpyridine + H+ + H2O + NADP+ in the cytosol. MAR07070, no gene assigned.
- 4-hydroxy-4-(methylnitrosoamino)-1-(3-pyridinyl)-1-butanone -> 4-oxo-1-(3-pyridyl)-1-butanone + N-nitrosomethanamine in the cytosol. MAR07071, no gene assigned.
- 4-oxo-1-(3-pyridyl)-1-butanone + H+ + NADPH + O2 -> 3-succinoylpyridine + H2O + NADP+ in the cytosol. MAR07072, no gene assigned.
- 1-(methylnitrosoamino)-4-(3-pyridinyl)-1,4-butanediol -> 5-(3-pyridyl)-2-hydroxytetrahydrofuran + N-nitrosomethanamine in the cytosol. MAR07073, no gene assigned.
- 5-(3-pyridyl)-2-hydroxytetrahydrofuran + NADPH + O2 -> gamma-hydroxy-3-pyridinebutanoate + H2O + NADP+ in the cytosol. MAR07074, no gene assigned.
- alpha-[3-[(hydroxymethyl)nitrosoamino]propyl]-3-pyridinemethanol -> alpha-[3-(nitrosoamino)propyl]-3-pyridinemethanol + formaldehyde in the cytosol. MAR07077, no gene assigned.
- alpha-[3-(nitrosoamino)propyl]-3-pyridinemethanol -> 1-(3-pyridinyl)-1,4-butanediol + nitrogen in the cytosol. MAR07075, no gene assigned.
- 1-(3-pyridinyl)-1,4-butanediol + NADPH + O2 -> gamma-hydroxy-3-pyridinebutanoate + 2 H+ + H2O + NADP+ in the cytosol. MAR07076, no gene assigned.
- 1-nitronaphthalene-5,6-oxide + H2O -> 1-nitro-5,6-dihydroxy-dihydronaphthalene in the cytosol. 1-nitronaphthalene-5,6-oxide hydrolase (EC 3.3.2.9), encoded by V3C99_016268.
- 1-nitronaphthalene + 3 H+ -> 1-nitrosonaphthalene + H2O in the cytosol. MAR07085, no gene assigned.
- 1-nitrosonaphthalene + 2 H+ -> N-hydroxy-1-aminonaphthalene in the cytosol. MAR07086, no gene assigned.
- 2 H+ + N-hydroxy-1-aminonaphthalene -> 1-naphthylamine + H2O in the cytosol. MAR07087, no gene assigned.
- 2,2-dichloroacetaldehyde + H2O -> 2,2-dichloro-1,1-ethanediol in the cytosol. MAR07090, no gene assigned.
- chloroacetyl chloride + H2O -> chloride + chloroacetic acid + 2 H+ in the cytosol. MAR07098, no gene assigned.
- H+ + lauric acid + NADPH + O2 -> 12-hydroxydodecanoic acid + H2O + NADP+ in the cytosol. MAR08036 (EC 1.14.15.3), encoded by V3C99_015176.
- H+ + myristic acid + NADPH + O2 -> 14-hydroxytetradecanoic acid + H2O + NADP+ in the cytosol. MAR08037 (EC 1.14.15.3), encoded by V3C99_015176.
- H+ + NADPH + O2 + palmitate -> 16-hydroxyhexadecanoic acid + H2O + NADP+ in the cytosol. Hexadecanoic acid:fatty acid omega-hydroxylase (EC 1.14.15.3), encoded by V3C99_015176.
- H+ + hypochlorite + nitrite <-> H2O + nitryl-chloride in the cytosol. MAR06536 (EC 1.11.1.7), encoded by V3C99_007942 or V3C99_015853. PMID 9450756.
- 4-nitrophenyl-phosphate + H2O -> Pi + PNP in the extracellular. 4-nitrophenyl phosphate phosphohydrolase (EC 3.1.3.1, 3.1.3.2, 3.1.3.41), encoded by V3C99_006985 or V3C99_008215 or V3C99_013194 or V3C99_013685 or V3C99_016653. PMID 11797369, 1730777, 388794.
- benzo[a]pyrene + H+ + NADPH + O2 -> H2O + NADP+ + Benzo[A]Pyrene-2,3-Oxide in the cytosol. Unspecific Monooxygenase (EC 1.14.14.1), no gene assigned.
- H2O + Benzo[A]Pyrene-2,3-Oxide -> Benzo[A]Pyrene-2,3-Diol in the endoplasmic reticulum. Microsomal Epoxide Hydrolase (EC 3.3.2.9), encoded by V3C99_016268.
- H2O + benzo[a]pyrene-4,5-oxide -> 2 H+ + Benzo[A]Pyrene-4,5-Diol in the endoplasmic reticulum. Microsomal Epoxide Hydrolase (EC 3.3.2.9), encoded by V3C99_016268.
- H2O + benzo[a]pyrene-9,10-oxide -> 2 H+ + Benzo[A]Pyrene-9,10-Diol in the endoplasmic reticulum. Microsomal Epoxide Hydrolase (EC 3.3.2.9), encoded by V3C99_016268.
- 7,12-dimethylbenz[a]anthracene + H+ + NADPH + O2 -> H2O + NADP+ + 7,12-Dimethylbenz[A]Anthracene-3,4-Oxide in the cytosol. Unspecific Monooxygenase (EC 1.14.14.1), no gene assigned.
- H2O + 7,12-Dimethylbenz[A]Anthracene-3,4-Oxide -> 7,12-Dimethylbenz[A]Anthracene-3,4-Diol in the endoplasmic reticulum. Microsomal Epoxide Hydrolase (EC 3.3.2.9), encoded by V3C99_016268.
- H+ + NADPH + O2 + 7,12-Dimethylbenz[A]Anthracene-3,4-Diol -> H2O + NADP+ + 7,12-Dimethylbenz[A]Anthracene-3,4-Diol-1,2-Epoxide in the cytosol. Unspecific Monooxygenase (EC 1.14.14.1), no gene assigned.
- H+ + NADPH + O2 + Dibenzo[A,L]Pyrene -> H2O + NADP+ + Dibenzo[A,L]Pyrene-11,12-Epoxide in the cytosol. Unspecific Monooxygenase (EC 1.14.14.1), no gene assigned.
- H2O + Dibenzo[A,L]Pyrene-11,12-Epoxide -> Dibenzo[A,L]Pyrene-11,12-Diol in the endoplasmic reticulum. Microsomal Epoxide Hydrolase (EC 3.3.2.9), encoded by V3C99_016268.
- NADPH + O2 + Dibenzo[A,L]Pyrene-11,12-Diol -> H+ + H2O + NADP+ + Dibenzo[A,L]Pyrene-11,12-Diol-13,14-Epoxide in the cytosol. Unspecific Monooxygenase (EC 1.14.14.1), no gene assigned.
Boundary reactions, extracellular, both ways: lovastatin-hydroxyacid form; pitavastatin-M13.

Genes: V3C99_001285, V3C99_016268, V3C99_013685, V3C99_016653, V3C99_015227, V3C99_016776, V3C99_015176, V3C99_007942, V3C99_015853, V3C99_006985, V3C99_008215, V3C99_013194

Subsystem: Xenobiotics metabolism